# Base excision repair - Candidatus Methanosuratincola verstraetei
KEGG pathway mvj03410
Organism: Candidatus Methanosuratincola verstraetei (Prokaryotes > Archaea > Thermoproteota > Methanosuratincola)
Derived from the reference map by orthology, which does not show that the pathway is active here.
Only part of this genome's gene assignments is listed here.
Class: Genetic Information Processing > Replication and repair

Genes
- fen (ACO0C9_02665): flap endonuclease-1 [K04799; EC 3.1.-.-]
- pcn (ACO0C9_05285): proliferating cell nuclear antigen [K04802]
- ACO0C9_02990: DHH family phosphoesterase [K07462; EC 3.1.-.-]
